Organism: Cicer arietinum
Source: PlantRegMap
Method: promoter motif matches that lie in conserved elements or pass the FunTFBS conservation filter

Targets with a functional binding site (FunTFBS) (13):
LOC101502205, LOC105852065, LOC101489567, LOC101500592, LOC101512399, LOC101492812, LOC101489868, LOC101496826, LOC101494182, LOC101514275, LOC101515115, LOC101493953, LOC101507725

Targets with a motif in a conserved element (33):
LOC101491857, LOC101507670, LOC101503752, LOC101511534, LOC101514986, LOC101488701, LOC101513618, LOC101511116, LOC101515397, LOC101500404, LOC101498148, rpl16, LOC101512518, LOC101500907, LOC101513953, LOC101499595, LOC101502412, LOC101499325, LOC101510522, LOC101511551, LOC101514235, LOC105851390, LOC101515435, LOC105852012, LOC101505048,
LOC101514428, LOC101502949, LOC101502405, LOC101496485, LOC101513880, LOC101506443, LOC101491796, LOC101495498

Regulon: LOC101515506 targets
Product: probable transcription factor KAN2
